Pyridoxal phosphate biosynthesis in Lentilitoribacter Alg239-R112

Genome GCF_900537175.1 (Alphaproteobacteria); 6 of 8 orthologous groups present.

- PdxB, 4-phosphoerythronate dehydrogenase (COG1052; EC 1.1.1.290): G3W54_RS11115 (WP_162653113.1, 321 aa), G3W54_RS16365 (WP_162654334.1, 335 aa), G3W54_RS17280 (WP_162654556.1, 315 aa)
  4-phospho-D-erythronate + NAD(+) = (R)-3-hydroxy-2-oxo-4-phosphooxybutanoate + NADH + H(+)
- dxs, Deoxyxylulose-5-phosphate synthase (COG1154; EC 2.2.1.7): G3W54_RS04720 (WP_162651970.1, 640 aa)
  D-glyceraldehyde 3-phosphate + pyruvate + H(+) = 1-deoxy-D-xylulose 5-phosphate + CO2
- pdxA, 4-hydroxy-L-threonine phosphate dehydrogenase PdxA (COG1995; EC 1.1.1.262): G3W54_RS03625 (WP_162651774.1, 340 aa)
  4-(phosphooxy)-L-threonine + NAD(+) = 3-amino-2-oxopropyl phosphate + CO2 + NADH
- pdxJ, Pyridoxine 5'-phosphate synthase PdxJ (COG0854; EC 2.6.99.2): G3W54_RS08210 (WP_162652595.1, 251 aa)
  3-amino-2-oxopropyl phosphate + 1-deoxy-D-xylulose 5-phosphate = pyridoxine 5'-phosphate + phosphate + 2 H2O + H(+)
- pdxK, Pyridoxal/pyridoxine/pyridoxamine kinase (COG2240; EC 2.7.1.35): G3W54_RS17705 (WP_162654627.1, 295 aa)
  pyridoxal + ATP = pyridoxal 5'-phosphate + ADP + H(+)
- pdxH, Pyridoxine/pyridoxamine 5'-phosphate oxidase (COG0259; EC 1.4.3.5): G3W54_RS04675 (WP_162651961.1, 206 aa)
  (1) pyridoxamine 5'-phosphate + O2 + H2O = pyridoxal 5'-phosphate + H2O2 + NH4(+). (2) pyridoxine 5'-phosphate + O2 = pyridoxal 5'-phosphate + H2O2
Not found in this genome: SNZ1 (COG0214), SNZ2 (COG0311)
